# Cytoskeleton > actin and tubulin folding > CCT chaperonin folding complex > CCT5 epsilon subunit

Organism: Arabidopsis thaliana
Source: MapMan bin assignment (Mercator4 X4, Ensembl Plants 39)

Genes assigned to this bin (1):
- AT1G24510 (TCP-1/cpn60 chaperonin family protein)

Identifier: 20.3.1.5
Parent bin: Cytoskeleton > actin and tubulin folding > CCT chaperonin folding complex
